One subsystem of Path2Models BMID000000140496, a genome-scale metabolic model of Ciona intestinalis: 2 reactions and 3 genes.
The model assigns no subsystems; reactions are grouped by the KEGG pathway of their KEGG reaction, so a group may be only a fragment of its pathway. Arrows are two-way because the pipeline did not curate directions.

1. S-Adenosyl-L-methionine:catechol O-methyltransferase, EC 2.1.1.6
   H(+) + S-adenosyl-L-homocysteine + 3-methoxytyramine ⇌ S-adenosyl-L-methionine + dopamine  (intracellular)
   Genes: 100177407 or LOC100183642

2. 3,4-Dihydroxy-L-phenylalanine carboxy-lyase, EC 4.1.1.25, 4.1.1.28
   H(+) + L-dopa zwitterion ⇌ CO(2) + dopamine  (intracellular)
   Genes: hdcl

Genes: 100177407, LOC100183642, hdcl

Subsystem: Betalain biosynthesis